# Baekduia alba 0141_2

Carbohydrate-active enzymes of this genome, by CAZy family (locus or protein name [GenBank protein]).
Taxonomy ID: 2997333
Lineage: cellular organisms; Bacteria; Bacillati; Actinomycetota; Thermoleophilia; Solirubrobacterales; Baekduiaceae; Baekduia
Glycoside Hydrolases (GH) in 59 proteins; GlycosylTransferases (GT) in 87 proteins; Carbohydrate Esterases (CE) in 1 proteins; Carbohydrate-Binding Modules (CBM) in 7 proteins

GH1 (1): DSM104299_00563 (BglA) [WCB91885.1]
GH2 (5): DSM104299_00097 [WCB91426.1]; DSM104299_05703 (Lacz_2) [WCB96933.1]; DSM104299_01091 [WCB92397.1]; DSM104299_05690 [WCB96920.1]; DSM104299_04695 (Lacz_1) [WCB95943.1]
GH3 (4): DSM104299_03144 [WCB94408.1]; DSM104299_01023 (Nagz_1) [WCB92331.1]; DSM104299_02592 (Nagz_2) [WCB93872.1]; DSM104299_03305 [WCB94568.1]
GH4 (2): DSM104299_05242 (GlvA) [WCB96483.1]; DSM104299_04095 (MelA) [WCB95352.1]
GH13 (8): DSM104299_01249 (TreY) (fragment) [WCB92553.1]; DSM104299_00504 (Mall_1) [WCB91826.1]; DSM104299_02173 (Mall_2) [WCB93460.1]; DSM104299_02603 (Mall_3) [WCB93882.1]; DSM104299_00500 (Tres_1) [WCB91822.1]; DSM104299_01247 (TreZ) [WCB92551.1]; DSM104299_01243 (Glge1) [WCB92547.1]; DSM104299_01244 (Tres_2) [WCB92548.1]
GH15 (4): DSM104299_01336 [WCB92639.1]; DSM104299_01740 [WCB93038.1]; DSM104299_01326 [WCB92629.1]; DSM104299_03915 [WCB95172.1]
GH18 (1): DSM104299_00323 [WCB91650.1]
GH20+CBM5 (1): DSM104299_04934 (ChB) [WCB96178.1]
GH23 (6): DSM104299_03515 [WCB94776.1]; DSM104299_02534 [WCB93815.1]; DSM104299_00525 [WCB91847.1]; DSM104299_00046 [WCB91375.1]; DSM104299_00114 [WCB91443.1]; DSM104299_01620 [WCB92920.1]
GH39 (6): DSM104299_00705 [WCB92024.1]; DSM104299_04741 [WCB95988.1]; DSM104299_03496 [WCB94757.1]; DSM104299_00599 [WCB91921.1]; DSM104299_02691 [WCB93964.1]; DSM104299_05312 [WCB96551.1]
GH46 (1): DSM104299_00353 (CsN) [WCB91680.1]
GH57 (1): DSM104299_01390 (fragment) [WCB92692.1]
GH63 (1): DSM104299_01234 (fragment) [WCB92538.1]
GH65 (1): DSM104299_04942 [WCB96186.1]
GH77 (1): DSM104299_01242 (MalQ) [WCB92546.1]
GH92 (1): DSM104299_04193 [WCB95448.1]
GH94 (1): DSM104299_03872 [WCB95130.1]
GH114 (3): DSM104299_04103 [WCB95360.1]; DSM104299_04093 [WCB95350.1]; DSM104299_03828 [WCB95086.1]
GH135 (1): DSM104299_03831 [WCB95089.1]
GH176 (1): DSM104299_01168 [WCB92472.1]
GH193 (1): DSM104299_03801 [WCB95059.1]
GHnc (5): DSM104299_04717 [WCB95965.1]; DSM104299_05308 [WCB96548.1]; DSM104299_04441 [WCB95692.1]; DSM104299_00807 [WCB92122.1]; DSM104299_04626 [WCB95875.1]
GT1 (3): DSM104299_03062 (RebG) (fragment) [WCB94329.1]; DSM104299_01038 (Novm_1) [WCB92345.1]; DSM104299_02853 (Novm_2) [WCB94125.1]
GT2 (24): DSM104299_02984 (fragment) [WCB94254.1]; DSM104299_04561 (ValG) [WCB95810.1]; DSM104299_00096 [WCB91425.1]; DSM104299_05710 [WCB96940.1]; DSM104299_04952 [WCB96196.1]; DSM104299_05329 [WCB96567.1]; DSM104299_05368 [WCB96604.1]; DSM104299_02423 [WCB93707.1]; DSM104299_04751 [WCB95997.1]; DSM104299_03547 [WCB94808.1]; DSM104299_00320 [WCB91647.1]; DSM104299_05668 (Ppm1) [WCB96898.1]; DSM104299_05352 [WCB96588.1]; DSM104299_02532 [WCB93813.1]; DSM104299_00836 (fragment) [WCB92150.1]; DSM104299_00106 [WCB91435.1]; DSM104299_05357 [WCB96593.1]; DSM104299_04572 (WbbL) [WCB95821.1]; DSM104299_04579 [WCB95828.1]; DSM104299_03456 [WCB94717.1]; DSM104299_00033 [WCB91362.1]; DSM104299_05355 [WCB96591.1]; DSM104299_05332 (ArnC) [WCB96570.1]; DSM104299_03449 [WCB94710.1]
GT2+GT2 (1): DSM104299_05711 [WCB96941.1]
GT2+GT4 (1): DSM104299_05343 [WCB96579.1]
GT2+GT4+GT4 (1): DSM104299_00077 [WCB91406.1]
GT4 (33): DSM104299_03833 [WCB95091.1]; DSM104299_02896 (Msha_3) [WCB94167.1]; DSM104299_03450 (Msha_5) [WCB94711.1]; DSM104299_01427 [WCB92728.1]; DSM104299_05800 (TreT) [WCB97029.1]; DSM104299_05335 [WCB96573.1]; DSM104299_05369 (TuaC) [WCB96605.1]; DSM104299_04564 [WCB95813.1]; DSM104299_01593 (Msha_2) [WCB92893.1]; DSM104299_05354 [WCB96590.1]; DSM104299_04743 (BshA) [WCB95990.1]; DSM104299_05373 [WCB96608.1]; DSM104299_01592 [WCB92892.1]; DSM104299_05350 (Msha_8) [WCB96586.1]; DSM104299_04308 [WCB95559.1]; DSM104299_03435 (Msha_4) [WCB94696.1]; DSM104299_03034 (fragment) [WCB94302.1]; DSM104299_03455 [WCB94716.1]; DSM104299_05727 [WCB96957.1]; DSM104299_00339 [WCB91666.1]; DSM104299_01169 [WCB92473.1]; DSM104299_04752 (PglH) [WCB95998.1]; DSM104299_04755 (Msha_6) [WCB96001.1]; DSM104299_05367 [WCB96603.1]; DSM104299_05336 [WCB96574.1]; DSM104299_01254 [WCB92558.1]; DSM104299_05351 (Msha_9) [WCB96587.1]; DSM104299_05664 [WCB96894.1]; DSM104299_05370 (Msha_10) [WCB96606.1]; DSM104299_00556 (fragment) [WCB91878.1]; DSM104299_04714 [WCB95962.1]; DSM104299_05344 [WCB96580.1]; DSM104299_00105 (Msha_1) [WCB91434.1]
GT4+GT2 (1): DSM104299_00079 [WCB91408.1]
GT20 (1): DSM104299_05801 (VldE) [WCB97030.1]
GT26 (2): DSM104299_05361 (TagA) [WCB96597.1]; DSM104299_04559 [WCB95808.1]
GT28 (1): DSM104299_02365 (MurG) (fragment) [WCB93649.1]
GT35 (1): DSM104299_03119 (GlgP) (fragment) [WCB94385.1]
GT51 (2): DSM104299_02632 [WCB93909.1]; DSM104299_05792 [WCB97021.1]
GT119 (2): DSM104299_03741 (MrdB) [WCB95000.1]; DSM104299_00015 (RodA) [WCB91344.1]
GTnc (11): DSM104299_04566 [WCB95815.1]; DSM104299_03337 [WCB94599.1]; DSM104299_05718 [WCB96948.1]; DSM104299_04498 (fragment) [WCB95749.1]; DSM104299_05518 [WCB96750.1]; DSM104299_04497 (fragment) [WCB95748.1]; DSM104299_05720 [WCB96950.1]; DSM104299_05516 (fragment) [WCB96748.1]; DSM104299_05714 [WCB96944.1]; DSM104299_05728 (fragment) [WCB96958.1]; DSM104299_05228 [WCB96469.1]
CE9 (1): DSM104299_00687 (AgaA) [WCB92006.1]
CBM48+GH13 (2): DSM104299_01246 (GlgB) [WCB92550.1]; DSM104299_01248 (GlgX) [WCB92552.1]
CBM50 (2): DSM104299_04333 [WCB95584.1]; DSM104299_02206 [WCB93493.1]
CBM50+CBM50+CBM50+GH23 (1): DSM104299_03476 [WCB94737.1]
CBM57 (1): DSM104299_04575 [WCB95824.1]